Organism: Litoreibacter arenae DSM 19593. Proteins placed by automatic annotation (unreviewed entries).

Sub-pathway: 7,8-dihydrofolate from 2-amino-4-hydroxy-6-hydroxymethyl-7,8-dihydropteridine diphosphate and 4-aminobenzoate
Step 1 of 2: dihydropteroate synthase (EC 2.5.1.15). Genes: thalar_01413 (S9QJZ2)
  (7,8-dihydropterin-6-yl)methyl diphosphate + 4-aminobenzoate = 7,8-dihydropteroate + diphosphate [RHEA:19949]
Step 2 of 2: tetrahydrofolate synthase (EC 6.3.2.17); dihydrofolate synthase (EC 6.3.2.12). Genes: thalar_03405 (S9RHW5)
  (6S)-5,6,7,8-tetrahydrofolyl-(gamma-L-Glu)(n) + L-glutamate + ATP = (6S)-5,6,7,8-tetrahydrofolyl-(gamma-L-Glu)(n+1) + ADP + phosphate + H(+) [RHEA:10580]
  7,8-dihydropteroate + L-glutamate + ATP = 7,8-dihydrofolate + ADP + phosphate + H(+) [RHEA:23584]
  (6R)-5,10-methylenetetrahydrofolyl-(gamma-L-Glu)(n) + L-glutamate + ATP = (6R)-5,10-methylenetetrahydrofolyl-(gamma-L-Glu)(n+1) + ADP + phosphate + H(+) [RHEA:51912]
  10-formyltetrahydrofolyl-(gamma-L-Glu)(n) + L-glutamate + ATP = 10-formyltetrahydrofolyl-(gamma-L-Glu)(n+1) + ADP + phosphate + H(+) [RHEA:51904]

Not placed at a step:
Other members. Genes: thalar_02672 (S9QBE4)

Pathway: tetrahydrofolate biosynthesis (cofactor biosynthesis) in Litoreibacter arenae DSM 19593.
